Organism: Tumebacillus flagellatus. Proteins placed by automatic annotation (unreviewed entries).

Member: glycine hydroxymethyltransferase (EC 2.1.2.1). Genes: glyA (EL26_10255, A0A074LS78)
  (6R)-5,10-methylene-5,6,7,8-tetrahydrofolate + glycine + H2O = (6S)-5,6,7,8-tetrahydrofolate + L-serine [RHEA:15481]
Member: formate--tetrahydrofolate ligase (EC 6.3.4.3). Genes: fhs (EL26_10505, A0A074LMP1)
  (6S)-5,6,7,8-tetrahydrofolate + formate + ATP = (6R)-10-formyltetrahydrofolate + ADP + phosphate [RHEA:20221]
Member: methenyltetrahydrofolate cyclohydrolase (EC 3.5.4.9); methylenetetrahydrofolate dehydrogenase (NADP(+)) (EC 1.5.1.5). Genes: folD (EL26_07025, A0A074LS33)
  (6R)-5,10-methenyltetrahydrofolate + H2O = (6R)-10-formyltetrahydrofolate + H(+) [RHEA:23700]
  (6R)-5,10-methylene-5,6,7,8-tetrahydrofolate + NADP(+) = (6R)-5,10-methenyltetrahydrofolate + NADPH [RHEA:22812]
Other members. Genes: EL26_13420 (A0A074LNR6)

Pathway: tetrahydrofolate interconversion (one-carbon metabolism) in Tumebacillus flagellatus.
